RNA biosynthesis > RNA polymerase II-dependent transcription > transcription co-activation > TFIId complex > TATA-box-binding component
Cucumis sativus, MapMan bin assignment (MapMan store resource 536)

Identifier: 15.3.4.2.1
Parent bin: RNA biosynthesis > RNA polymerase II-dependent transcription > transcription co-activation > TFIId complex

Genes assigned to this bin (1):
- csav3_1g041520
